A KEGG organism pathway
Organism: Kwoniella shivajii (Eukaryotes > Fungi > Basidiomycetes > Tremellomycetes)
Projected from a reference pathway through KEGG orthologs, so not all of it need apply to this organism.

Reactions
  Ammonia => L-Glutamine. ATP + L-Glutamate + Ammonia <=> ADP + Orthophosphate + L-Glutamine (R00253, EC 6.3.1.2). Catalysed by glutamine synthetase: IL334_000160 (87952291), IL334_007578 (87959708).
  L-Glutamate <=> Ammonia. L-Glutamate + NAD+ + H2O <=> 2-Oxoglutarate + Ammonia + NADH + H+ (R00243, EC 1.4.1.2). Catalysed by glutamate dehydrogenase: IL334_001852 (87953983).
  L-Glutamate <=> Ammonia. L-Glutamate + NADP+ + H2O <=> 2-Oxoglutarate + Ammonia + NADPH + H+ (R00248, EC 1.4.1.4). Catalysed by glutamate dehydrogenase (NADP+): IL334_002617 (87954748).
  L-Glutamine => L-Glutamate. 2 L-Glutamate + NAD+ <=> L-Glutamine + 2-Oxoglutarate + NADH + H+ (R00093, EC 1.4.1.14). Catalysed by glutamate synthase (NADH): IL334_001537 (87953668).
  CO2 => HCO3-. HCO3- + H+ <=> CO2 + H2O (R10092, EC 4.2.1.1). Catalysed by carbonic anhydrase: IL334_000917 (87953048), IL334_003545 (87955676), IL334_007043 (87959173).
  HCO3- + Cyanate => Carbamate. Cyanate + H+ + HCO3- <=> CO2 + Carbamate (R03546, EC 4.2.1.104). Catalysed by cyanate lyase: IL334_002097 (87954228).
  Formamide => Ammonia + Formate. Formamide + H2O <=> Formate + Ammonia (R00524, EC 3.5.1.49). Catalysed by formamidase: IL334_001855 (87953986).

Name of this pathway: Nitrogen metabolism - Kwoniella shivajii
KEGG pathway ksh00910
Class: Metabolism > Energy metabolism
